Phenazine biosynthesis - Iodobacter fluviatilis
KEGG pathway ifl00405
Organism: Iodobacter fluviatilis (Prokaryotes > Bacteria > Betaproteobacteria > Iodobacter)
The steps and any description are KEGG's general ones. This genome's genes are matched to them by orthology.
Only part of this genome's gene assignments is listed here.
Class: Metabolism > Biosynthesis of other secondary metabolites

Reactions:
  (5S,6S)-6-Amino-5-hydroxycyclohexa-1,3-diene-1-carboxylate <=> (1R,6S)-6-Amino-5-oxocyclohex-2-ene-1-carboxylate (R09707, EC 5.3.3.17). Catalysed by trans-2,3-dihydro-3-hydroxyanthranilate isomerase: C1H71_04730, C1H71_12960.
